Peptidoglycan recycling in Pluralibacter gergoviae

Class: Cell wall biogenesis. Proteins placed by automatic annotation (unreviewed entries).

Member: N-acetylglucosamine kinase (EC 2.7.1.59). Genes: nagK (ABW06_03985, A0A0J5M1M9)
  N-acetyl-D-glucosamine + ATP = N-acetyl-D-glucosamine 6-phosphate + ADP + H(+) [RHEA:17417]
Member: anhydro-N-acetylmuramic acid kinase (EC 2.7.1.170). Genes: anmK (ABW06_00115, A0A089R3R0)
  1,6-anhydro-N-acetyl-beta-muramate + ATP + H2O = N-acetyl-D-muramate 6-phosphate + ADP + H(+) [RHEA:24952]
Member: N-acetylmuramic acid 6-phosphate etherase (EC 4.2.1.126). Genes: murQ (ABW06_08190, A0A089PGV4)
  N-acetyl-D-muramate 6-phosphate + H2O = N-acetyl-D-glucosamine 6-phosphate + (R)-lactate [RHEA:26410]
Member: UDP-N-acetylmuramate L-alanyl-gamma-D-glutamyl-meso-2,6-diaminoheptanedioate ligase (EC 6.3.2.45). Genes: mpl (ABW06_14365, A0A0J5L3I9)
  UDP-N-acetyl-alpha-D-muramate + L-alanyl-gamma-D-glutamyl-meso-2,6-diaminopimelate + ATP = UDP-N-acetyl-alpha-D-muramoyl-L-alanyl-gamma-D-glutamyl-meso-2,6-diaminopimelate + ADP + phosphate + H(+) [RHEA:29563]
Other members. Genes: nagZ (ABW06_04045, A0A089PSD7)
